MapMan bin: Solute transport > carrier-mediated transport > TOC superfamily > transport protein (TSUP)
Species: Oryza sativa Japonica Group
Database: MapMan bin assignment (MapMan store resource 541)
Identifier: 24.2.6.2
Parent bin: Solute transport > carrier-mediated transport > TOC superfamily

Genes assigned to this bin (6):
- LOC4327049 (sulfite exporter TauE/SafE family protein 2)
- LOC4327050 (sulfite exporter TauE/SafE family protein 5)
- LOC4333970 (sulfite exporter TauE/SafE family protein 4)
- LOC4345461 (sulfite exporter TauE/SafE family protein 3)
- LOC4345471 (sulfite exporter TauE/SafE family protein 3)
- LOC4346797 (sulfite exporter TauE/SafE family protein 3)
